L-lysine degradation via saccharopine pathway in Rhodanobacter glycinis

Class: Amino-acid degradation. Proteins placed by automatic annotation (unreviewed entries).

Sub-pathway: glutaryl-CoA from L-lysine
Step 6 of 6: dihydrolipoyllysine-residue succinyltransferase (EC 2.3.1.61). Genes: SAMN05192579_101313 (A0A1I3Y468), odhB (EAH88_07585, A0A502FQ92)
  N(6)-[(R)-dihydrolipoyl]-L-lysyl-[protein] + succinyl-CoA = N(6)-[(R)-S(8)-succinyldihydrolipoyl]-L-lysyl-[protein] + CoA [RHEA:15213]
